AGORA2 Arcobacter butzleri ED 1: Lysine metabolism
Organism: Arcobacter butzleri ED 1
14 reactions and 21 genes.

reaction | equation | compartment | EC | gene rule | PMID
ACCOALYS2: Lysine biosynthesis AAA pathway 2/AcetylCoA to Lysine | N2-Acetyl-L-aminoadipyl-delta-phosphate + Nicotinamide adenine dinucleotide phosphate - reduced => N2-Acetyl-L-aminoadipate semialdehyde + Nicotinamide adenine dinucleotide phosphate + hydrogenphosphate | cytosol | - | WP_014469166.1 or ABED_RS08255 | -
CELYSOR: N2-(D-1-carboxylethyl)-L-lysine:NADP+ oxidoreductase (L-lysine-forming) | Water + Lysopine + Nicotinamide adenine dinucleotide phosphate <=> proton + L-lysine + Nicotinamide adenine dinucleotide phosphate - reduced + Pyruvate | cytosol | - | WP_014468314.1 or ABED_RS02800 | -
LYSDC: lysine decarboxylase | proton + L-lysine => 1,5-Diaminopentane + Carbon dioxide | cytosol | 4.1.1.18 | ABED_RS04650 or WP_014468603.1 | -
LYSOR: L-lysine:oxygen 6-oxidoreductase (deaminating) | Water + L-lysine + O2 => L-allysine + Hydrogen peroxide + Ammonium | cytosol | - | WP_014468880.1 | -
SACCRPOR: N6-(L-1,3-Dicarboxypropyl)-L-lysine:NAD+ oxidoreductase | Water + Nicotinamide adenine dinucleotide + L-saccharopinate(1-) <=> L-allysine + L-glutamate + proton + Nicotinamide adenine dinucleotide - reduced | cytosol | - | WP_014469117.1 | -
SDPTA: succinyldiaminopimelate transaminase | 2-Oxoglutarate + N-Succinyl-LL-2,6-diaminoheptanedioate <=> L-glutamate + N-Succinyl-2-L-amino-6-oxoheptanedioate | cytosol | 2.6.1.17 | 944546.4.1374.peg or 944546.4.216_9.peg or 944546.4.244.peg | -
4HTHDS: 4-hydroxy-tetrahydrodipicolinate synthase | L-Aspartate 4-semialdehyde + Pyruvate <=> 4-hydroxy-tetrahydrodipicolinate + Water + proton | cytosol | - | 944546.4.831.peg | -
4HTHDR: 4-hydroxy-tetrahydrodipicolinate reductase | 4-hydroxy-tetrahydrodipicolinate + proton + Nicotinamide adenine dinucleotide - reduced <=> Water + Nicotinamide adenine dinucleotide + 2,3,4,5-Tetrahydrodipicolinate | cytosol | - | 944546.4.1905.peg | -
THDPS: tetrahydrodipicolinate succinylase | Water + Succinyl-CoA + 2,3,4,5-Tetrahydrodipicolinate => Coenzyme A + N-Succinyl-2-L-amino-6-oxoheptanedioate | cytosol | 2.3.1.117 | 944546.4.1303.peg | -
DAHAM: D-2,6-Diaminohexanoic acid 5,6-aminomutase | D-lysine <=> 2,5-Diaminohexanoate | cytosol | - | WP_014468374.1 | -
DAPDA: N-acetyl-L,L-diaminopimelate deacetylase | Water + N6-Acetyl-LL-2,6-diaminoheptanedioate <=> LL-2,6-Diaminoheptanedioate + Acetate | cytosol | 3.5.1.47 | 944546.4.137_17.peg | -
DAPE: diaminopimelate epimerase | LL-2,6-Diaminoheptanedioate <=> meso-2,6-Diaminoheptanedioate | cytosol | 5.1.1.7 | ABED_RS00685 or WP_014468001.1 | -
DAPDC: diaminopimelate decarboxylase | meso-2,6-Diaminoheptanedioate + proton => Carbon dioxide + L-lysine | cytosol | 4.1.1.20 | WP_014469398.1 or ABED_RS09940 | -
SDPDS: succinyl-diaminopimelate desuccinylase | Water + N-Succinyl-LL-2,6-diaminoheptanedioate => LL-2,6-Diaminoheptanedioate + Succinate | cytosol | 3.5.1.18 | 944546.4.1097.peg | -